Organism: Paenibacillus uliginis N3/975. Proteins placed by automatic annotation (unreviewed entries).

Member: choline trimethylamine-lyase (EC 4.3.99.4). Genes: cutC (SAMN05661091_2879, A0A1X7HEQ1)
  choline = trimethylamine + acetaldehyde [RHEA:35095]
Member. Genes: cutD (SAMN05661091_2880, A0A1X7HF50)
  glycyl-[protein] + reduced [flavodoxin] + S-adenosyl-L-methionine = glycin-2-yl radical-[protein] + semiquinone [flavodoxin] + 5'-deoxyadenosine + L-methionine + H(+) [RHEA:61976]

Pathway: choline degradation (amine and polyamine metabolism) in Paenibacillus uliginis N3/975.
